# D-Amino acid metabolism - Apilactobacillus apinorum
KEGG pathway aapn00470
Organism: Apilactobacillus apinorum (Prokaryotes > Bacteria > Bacilli > Apilactobacillus)
Derived from the reference map by orthology, which does not show that the pathway is active here.
Class: Metabolism > Metabolism of other amino acids

## Reactions
* L-Alanine <=> D-Alanine (R00401, EC 5.1.1.1). Catalysed by alanine racemase: AAPFHON13_02980.
* D-Alanine => D-Alanyl-D-alanine. ATP + 2 D-Alanine <=> ADP + Orthophosphate + D-Alanyl-D-alanine (R01150, EC 6.3.2.4). Catalysed by D-alanine-D-alanine ligase: AAPFHON13_04840.
* L-Aspartate <=> D-Aspartate (R00491, EC 5.1.1.13). Catalysed by aspartate racemase: AAPFHON13_05870.
* D-Glutamine => D-Glutamate. D-Glutamine + H2O <=> D-Glutamate + Ammonia (R01579, EC 3.5.1.2). Catalysed by phosphoribosylformylglycinamidine synthase subunit PurQ / glutaminase: AAPFHON13_13080.
* D-Glutamate => UDP-N-acetylmuramoyl-L-alanyl-D-glutamate. ATP + UDP-N-acetylmuramoyl-L-alanine + D-Glutamate <=> ADP + Orthophosphate + UDP-N-acetylmuramoyl-L-alanyl-D-glutamate (R02783, EC 6.3.2.9). Catalysed by UDP-N-acetylmuramoylalanine--D-glutamate ligase: AAPFHON13_09250.
* L-Glutamate <=> D-Glutamate (R00260, EC 5.1.1.3). Catalysed by glutamate racemase: AAPFHON13_05320.
